Organism: Oryza sativa ssp. japonica
Source: MapMan bin assignment (PLAZA 5.0)

Genes assigned to this bin (2):
- LOC4326960 (coiled-coil domain-containing protein SCD2)
- LOC4350603 (coiled-coil domain-containing protein SCD2)

MapMan bin: Vesicle trafficking > exocytic trafficking > exocytosis regulation > Exocyst-associated SCD complex > component SCD2
Identifier: 22.5.2.1.2
Parent bin: Vesicle trafficking > exocytic trafficking > exocytosis regulation > Exocyst-associated SCD complex
